KDO(2)-lipid A biosynthesis in Komagataeibacter xylinus

Class: Glycolipid biosynthesis. Proteins placed by automatic annotation (unreviewed entries).

Other members. Genes: acpP (CFR75_03825, A0A143WGS0)
